# Cobalamin transport and metabolism - Massilia litorea
KEGG pathway mlir04980
Organism: Massilia litorea (Prokaryotes > Bacteria > Betaproteobacteria > Massilia)
Genes are placed on KEGG's reference pathway by orthology. The organism may not use every step.
Class: Organismal Systems > Digestive system

Interactions and regulation (reference wiring, genes placed by orthology):
  Key: -> activation, -| inhibition, => induced expression, =| repressed expression, --- binding, -+- dissociation, ..> indirect effect, -/- lost interaction, ... state change.
  LPB04_01540 [MMAB] -> Cob(II)alamin (binding/association)

Genes:
  LPB04_01540: cob(I)yrinic acid a,c-diamide adenosyltransferase [K00798; EC 2.5.1.17]
  metH (LPB04_02195): methionine synthase [K00548; EC 2.1.1.13]
